CTP biosynthesis via salvage pathway in Kroppenstedtia pulmonis

Class: Pyrimidine metabolism. Proteins placed by automatic annotation (unreviewed entries).

Sub-pathway: CTP from cytidine
Step 1 of 3: uridine/cytidine kinase (EC 2.7.1.48). Genes: udk (GXN76_02880, A0A7D4CUP4)
  uridine + ATP = UMP + ADP + H(+) [RHEA:16825]
  cytidine + ATP = CMP + ADP + H(+) [RHEA:24674]
